Pathway: Drug metabolism - other enzymes - Tupaia chinensis (Chinese tree shrew)
KEGG pathway tup00983
Organism: Tupaia chinensis (Chinese tree shrew) (Eukaryotes > Animals > Mammals > Scandentia)
Projected from a reference pathway through KEGG orthologs, so not all of it need apply to this organism.
Class: Metabolism > Xenobiotics biodegradation and metabolism

## Reactions
  Capecitabine (JAN/USP/INN) => 5'-Deoxy-5-fluorocytidine. Capecitabine + H2O <=> 5'-Deoxy-5-fluorocytidine + 1-Pentanol + CO2 (R08220, EC 3.1.1.1). Catalysed by carboxylesterase 1: CES1 (102481101); carboxylesterase 2: CES2 (102475270).
  5'-Deoxy-5-fluorocytidine => Doxifluridine (JP19/INN). 5'-Deoxy-5-fluorocytidine + H2O <=> 5'-Deoxy-5-fluorouridine + Ammonia (R08221, EC 3.5.4.5). Catalysed by cytidine deaminase: CDA (102498303).
  Doxifluridine (JP19/INN) => Fluorouracil (JP19/USP/INN). 5'-Deoxy-5-fluorouridine + Orthophosphate <=> 5-FU + 5-Deoxyribose-1-phosphate (R08222, EC 2.4.2.4). Catalysed by thymidine phosphorylase: TYMP (102499657).
  Fluorouracil (JP19/USP/INN) => 5,6-Dihydro-5-fluorouracil. 5-FU + NADPH + H+ <=> 5,6-Dihydro-5-fluorouracil + NADP+ (R08226, EC 1.3.1.2). Catalysed by dihydropyrimidine dehydrogenase (NADP+): DPYD (102480430).
  5,6-Dihydro-5-fluorouracil => alpha-Fluoro-beta-ureidopropionic acid. 5,6-Dihydro-5-fluorouracil + H2O <=> alpha-Fluoro-beta-ureidopropionic acid (R08227, EC 3.5.2.2). Catalysed by dihydropyrimidinase: DPYS (102489318).
  alpha-Fluoro-beta-ureidopropionic acid => alpha-Fluoro-beta-alanine. alpha-Fluoro-beta-ureidopropionic acid + H2O <=> alpha-Fluoro-beta-alanine + CO2 + Ammonia (R08228, EC 3.5.1.6). Catalysed by beta-ureidopropionase: UPB1 (102489145).
  Fluorouracil (JP19/USP/INN) <=> 5-Fluorouridine. 5-FU + alpha-D-Ribose 1-phosphate <=> 5-Fluorouridine + Orthophosphate (R08229, EC 2.4.2.3). Catalysed by uridine phosphorylase: UPP1 (102483737), UPP2 (102492583).
  5-Fluorouridine => 5-Fluorouridine monophosphate. 5-Fluorouridine + ATP <=> 5-Fluorouridine monophosphate + ADP (R08232, EC 2.7.1.48). Catalysed by uridine kinase: UCK2 (102491922), UCK1 (102490866), UCKL1 (102471840).
  5-Fluorouridine monophosphate => 5-Fluorouridine diphosphate. ATP + 5-Fluorouridine monophosphate <=> ADP + 5-Fluorouridine diphosphate (R11891, EC 2.7.4.14). Catalysed by UMP-CMP kinase: CMPK1 (102500784).
  5-Fluorouridine diphosphate => 5-Fluorodeoxyuridine diphosphate. 5-Fluorodeoxyuridine diphosphate + Thioredoxin disulfide + H2O <=> 5-Fluorouridine diphosphate + Thioredoxin (R11893, EC 1.17.4.1). Catalysed by ribonucleoside-diphosphate reductase subunit M1: RRM1 (102488019); ribonucleoside-diphosphate reductase subunit M2: RRM2B (102496069), RRM2 (102493707).
  5-Fluorodeoxyuridine diphosphate => 5-Fluorodeoxyuridine triphosphate. ATP + 5-Fluorodeoxyuridine diphosphate <=> ADP + 5-Fluorodeoxyuridine triphosphate (R11895, EC 2.7.4.6). Catalysed by nucleoside-diphosphate kinase: NME3 (102479675), NME2 (102477585), NME1 (102478016), 102493394, NME7 (102488477), 102472417, 102476211, NME6 (102468333).
  5-Fluorodeoxyuridine triphosphate => 5-Fluorodeoxyuridine monophosphate. 5-Fluorodeoxyuridine triphosphate + H2O <=> 5-Fluorodeoxyuridine monophosphate + Diphosphate (R11896, EC 3.6.1.23). Catalysed by dUTP diphosphatase: DUT (102484471).
  5-Fluorodeoxyuridine monophosphate => 5-Fluorodeoxyuridine diphosphate. ATP + 5-Fluorodeoxyuridine monophosphate <=> ADP + 5-Fluorodeoxyuridine diphosphate (R11892, EC 2.7.4.14). Catalysed by UMP-CMP kinase: CMPK1.
  5-Fluorouridine diphosphate => 5-Fluorouridine triphosphate. ATP + 5-Fluorouridine diphosphate <=> ADP + 5-Fluorouridine triphosphate (R11894, EC 2.7.4.6). Catalysed by nucleoside-diphosphate kinase: NME3, NME2, NME1, 102493394, NME7, 102472417, 102476211, NME6.
  Fluorouracil (JP19/USP/INN) <=> Floxuridine (USP/INN). 5-FU + 2-Deoxy-D-ribose 1-phosphate <=> 5-Fluorodeoxyuridine + Orthophosphate (R08230, EC 2.4.2.4). Catalysed by thymidine phosphorylase: TYMP.
  Floxuridine (USP/INN) => 5-Fluorodeoxyuridine monophosphate. 5-Fluorodeoxyuridine + ATP <=> 5-Fluorodeoxyuridine monophosphate + ADP (R08233, EC 2.7.1.21). Catalysed by thymidine kinase: TK1 (102488206), TK2 (102503264).
  Fluorouracil (JP19/USP/INN) => 5-Fluorouridine monophosphate. 5-FU + 5-Phospho-alpha-D-ribose 1-diphosphate <=> 5-Fluorouridine monophosphate + Diphosphate (R08231, EC 2.4.2.10). Catalysed by uridine monophosphate synthetase: UMPS (102472138), 102494084.
  Mercaptopurine (INN) => 6-Thiourate. 6-Mercaptopurine + 2 H2O + 2 Oxygen <=> 6-Thiourate + 2 Hydrogen peroxide (R08235, EC 1.17.3.2). Catalysed by xanthine dehydrogenase/oxidase: XDH (102477455).
  Mercaptopurine (INN) => 6-Methylmercaptopurine. 6-Mercaptopurine + S-Adenosyl-L-methionine <=> 6-Methylmercaptopurine + S-Adenosyl-L-homocysteine (R08236, EC 2.1.1.67). Catalysed by thiopurine S-methyltransferase: TPMT (102492405).
  6-Methylmercaptopurine => 6-Methylthiopurine 5'-monophosphate ribonucleotide. 6-Methylmercaptopurine + 5-Phospho-alpha-D-ribose 1-diphosphate <=> 6-Methylthiopurine 5'-monophosphate ribonucleotide + Diphosphate (R08238, EC 2.4.2.8). Catalysed by hypoxanthine phosphoribosyltransferase: HPRT1 (102490370), 102500008.
  Mercaptopurine (INN) => 6-Thioinosine-5'-monophosphate. 6-Mercaptopurine + 5-Phospho-alpha-D-ribose 1-diphosphate <=> 6-Thioinosine-5'-monophosphate + Diphosphate (R08237, EC 2.4.2.8). Catalysed by hypoxanthine phosphoribosyltransferase: HPRT1, 102500008.
  6-Thioinosine-5'-monophosphate => 6-Methylthiopurine 5'-monophosphate ribonucleotide. 6-Thioinosine-5'-monophosphate + S-Adenosyl-L-methionine <=> 6-Methylthiopurine 5'-monophosphate ribonucleotide + S-Adenosyl-L-homocysteine (R08239, EC 2.1.1.67). Catalysed by thiopurine S-methyltransferase: TPMT.
  6-Thioinosine-5'-monophosphate => 6-Thioxanthine 5'-monophosphate. 6-Thioinosine-5'-monophosphate + NAD+ + H2O <=> 6-Thioxanthine 5'-monophosphate + NADH + H+ (R08240, EC 1.1.1.205). Catalysed by IMP dehydrogenase: IMPDH1 (102467856), IMPDH2 (102496878).
  6-Thioxanthine 5'-monophosphate => 6-Thioguanosine monophosphate. 6-Thioxanthine 5'-monophosphate + ATP + L-Glutamine + H2O <=> 6-Thioguanosine monophosphate + AMP + Diphosphate + L-Glutamate (R08244, EC 6.3.5.2). Catalysed by GMP synthase (glutamine-hydrolysing): GMPS (102497532).
  6-Thioguanosine monophosphate => 6-Methylthioguanosine monophosphate. 6-Thioguanosine monophosphate + S-Adenosyl-L-methionine <=> 6-Methylthioguanosine monophosphate + S-Adenosyl-L-homocysteine (R08246, EC 2.1.1.67). Catalysed by thiopurine S-methyltransferase: TPMT.
  6-Mercaptopurine ribonucleoside triphosphate => 6-Thioinosine-5'-monophosphate. 6-Mercaptopurine ribonucleoside triphosphate + H2O <=> 6-Thioinosine-5'-monophosphate + Diphosphate (R08243, EC 3.6.1.66). Catalysed by XTP/dITP diphosphohydrolase: ITPA (102468849).
  Tioguanine (INN) => 6-Thioguanosine monophosphate. Thioguanine + 5-Phospho-alpha-D-ribose 1-diphosphate <=> 6-Thioguanosine monophosphate + Diphosphate (R08245, EC 2.4.2.8). Catalysed by hypoxanthine phosphoribosyltransferase: HPRT1, 102500008.
  Isoniazid (JP19/USP/INN) => N-Acetylisoniazid. Acetyl-CoA + Isoniazid <=> CoA + N-Acetylisoniazid (R08248, EC 2.3.1.5). Catalysed by arylamine N-acetyltransferase: NAT1 (102486411), 102487228.
  N-Acetylisoniazid => Isonicotinic acid + Acetylhydrazine. N-Acetylisoniazid + H2O <=> Acetylhydrazine + Isonicotinic acid (R08249, EC 3.1.1.1). Catalysed by carboxylesterase 1: CES1.
  Acetylhydrazine => N,N'-Diacetylhydrazine. Acetyl-CoA + Acetylhydrazine <=> CoA + N,N'-Diacetylhydrazine (R08250, EC 2.3.1.5). Catalysed by arylamine N-acetyltransferase: NAT1, 102487228.
  Hydrazine => Acetylhydrazine. Acetyl-CoA + Hydrazine <=> CoA + Acetylhydrazine (R11902, EC 2.3.1.5). Catalysed by arylamine N-acetyltransferase: NAT1, 102487228.
  Acetylhydrazine => Hepatotoxins. Acetylhydrazine + NADPH + H+ + Oxygen <=> Hepatotoxins + NADP+ + H2O (R11904, EC 1.14.14.-). Catalysed by cytochrome P450 family 2 subfamily E1: CYP2E1 (102496668).
  Hepatotoxins => R-S-Glutathione. Hepatotoxins + Glutathione <=> R-S-Glutathione (R11905, EC 2.5.1.18). Catalysed by glutathione S-transferase: 102490230, 102491074, MGST3 (102479635), MGST2 (102470932), 102497215, GSTM1 (102479291), GSTM3 (102481112), 102478253, 106733134, 102483550, 102477020, 102481953, 102477705, 102487997, GSTA1 (102487582), 102480006, GSTO2 (102483771), GSTO1 (102485880), MGST1 (102478748), 102486356, 102490659; glutathione S-transferase P: 102468765, 102470193.
  Isoniazid (JP19/USP/INN) => Hydrazine + Isonicotinic acid. Isoniazid + H2O <=> Isonicotinic acid + Hydrazine (R08251, EC 3.1.1.1). Catalysed by carboxylesterase 1: CES1.
  Irinotecan (INN) => SN-38. Irinotecan + H2O <=> SN-38 + 1,4'-Bipiperidine-1'-carboxylic acid (R08255, EC 3.1.1.1). Catalysed by carboxylesterase 1: CES1; carboxylesterase 2: CES2.
  SN-38 => SN38 glucuronide. SN-38 + UDP-glucuronate <=> SN38 glucuronide + UDP (R08259, EC 2.4.1.17). Catalysed by glucuronosyltransferase: 102470957, UGT2B17 (102501792), 102501370, 102497785, 102498185, 102500959, UGT2A1 (102502487), 102499014, 102500546, 102496804, 102474797, 102475216, 102473539, 102476237, UGT1A8 (102475126), UGT1A1 (102477060), 102488293, 106734159.
  SN38 glucuronide => SN-38. SN38 glucuronide + H2O <=> SN-38 + D-Glucuronate (R08260, EC 3.2.1.31). Catalysed by beta-glucuronidase: GUSB (102474349).
  NPC => SN-38. NPC + H2O <=> SN-38 + 4-Amino-1-piperidinecarboxylic acid (R08258, EC 3.1.1.1). Catalysed by carboxylesterase 1: CES1; carboxylesterase 2: CES2.
  Isoniazid (JP19/USP/INN) => Isonicotinoyl radical. Isoniazid + Hydrogen peroxide <=> Isonicotinoyl radical + Diimine + 2 H2O (R11906, EC 1.11.2.2). Catalysed by myeloperoxidase: MPO (102501858).

## Compounds on the reference map, across all species
NAD+; NADP+; R-S-Glutathione; 6-Mercaptopurine; 5-Fluorodeoxyuridine monophosphate; 6-Thioinosine-5'-monophosphate; Hydrazine; Fluoroacetate; Azathioprine; Isoniazid; Isonicotinic acid; Acetylhydrazine; N-Acetylisoniazid; Thioguanine; 5-FU; SN-38; SN38 glucuronide; 5-Fluorodeoxyuridine; Capecitabine; Tegafur; 5'-Deoxy-5-fluorouridine; Carmofur; APC; NPC; 6-Thiourate; 6-Methylmercaptopurine; 6-Methylthiopurine 5'-monophosphate ribonucleotide; 6-Mercaptopurine ribonucleoside 5'-diphosphate; 6-Mercaptopurine ribonucleoside triphosphate; 6-Thioxanthine 5'-monophosphate; 6-Thioguanosine monophosphate; 6-Methylthioguanosine monophosphate; 1-Methyl-4-nitroimidazole; N,N'-Diacetylhydrazine; Isonicotinylglycine; Isoniazid pyruvate; Isoniazid alpha-ketoglutaric acid; 5,6-Dihydro-5-fluorouracil; alpha-Fluoro-beta-ureidopropionic acid; alpha-Fluoro-beta-alanine; 5-Fluorouridine; 5-Fluorouridine monophosphate; 5'-Deoxy-5-fluorocytidine; Irinotecan; 5-Fluorouridine diphosphate; 5-Fluorouridine triphosphate; 5-Fluorodeoxyuridine diphosphate; 5-Fluorodeoxyuridine triphosphate; Isonicotinoyl radical; Hepatotoxins; Isonicotinoyl-NAD adduct; Isonicotinoyl-NADP adduct
